One subsystem of 2487071.3 (emmamglass/ProbioticsAndWomensHealth), a genome-scale metabolic model of Epilithonimonas vandammei: 3 reactions and 4 genes.
The model file names no subsystems; reactions are grouped by the subsystem or pathway that their identifiers have in BiGG, VMH, KEGG or MetaCyc, so a group may be only a fragment of its pathway.
The model names genes by KEGG entries, such as emg:BBD33_07045. These are probably homologs, not this organism's own genes.

- 3-phosphoadenylylsulfate + trdrd <=> Adenosine 3-5-bisphosphate + H+ + Sulfite + trdox in the cytosol. Phosphoadenylyl-Sulfate Reductase (Thioredoxin) (EC 1.8.4.8), encoded by emg:BBD33_07045.
- HCN + H2S2O3 <=> Thiocyanate + H+ + Sulfite in the cytosol. thiosulfate:cyanide sulfurtranserase (EC 2.8.1.1), encoded by salg:BS332_07535 or fjo:Fjoh_2623.
- H2O + 3-phosphoadenylylsulfate => Phosphate + APS in the cytosol. 3'-Phospho-5'-Adenylyl Sulfate 3'-Phosphohydrolase (EC 3.1.3.7), encoded by cnr:EB819_00260.

Genes: emg:BBD33_07045, salg:BS332_07535, fjo:Fjoh_2623, cnr:EB819_00260

Subsystem: Sulfur metabolism